# RNA processing > pre-RNA splicing > spliceosome-associated non-snRNP MOS4-associated complex (MAC) > core components > component PRL1/MAC2

Organism: Marchantia polymorpha
Source: MapMan bin assignment (MapMan store resource 538)

Genes assigned to this bin (1):
- mapoly0016s0006

Identifier: 16.1.3.1.3
Parent bin: RNA processing > pre-RNA splicing > spliceosome-associated non-snRNP MOS4-associated complex (MAC) > core components
